EMBL GEMs Pseudomonas benzenivorans DSM 8628: NAD Metabolism
Organism: Pseudomonas benzenivorans DSM 8628
4 reactions and 3 genes.
The model file names no subsystems; reactions are grouped by the subsystem or pathway that their identifiers have in BiGG, VMH, KEGG or MetaCyc, so a group may be only a fragment of its pathway.

- ATP + Deamino-NAD+ + L-Glutamine + H2O -> AMP + L-Glutamate + H+ + NAD+ + Diphosphate in the cytosol. Nicotinate-mononucleotide adenylyltransferase (EC 6.3.5.1), encoded by WP_090439330.1 or WP_090439871.1.
- H2O + NMN -> Phosphate + N Ribosylnicotinamide C11H15N2O5 in the cytosol. Nicotinamide ribonucleotide phosphohydrolase (EC 3.1.3.5), encoded by WP_090438325.1.
- H+ + Nicotinate + Alpha-D-Ribose 1-phosphate -> Phosphate + Nicotinate D-ribonucleoside in the cytosol. Nucleotide phosphatase (EC 2.4.2.1), no gene assigned.
- ATP + Nicotinate D-ribonucleoside -> ADP + H+ + Nicotinate D-ribonucleotide in the cytosol. Nicotinate D-ribonucleotide synthase (ATP) (EC 2.7.1.173), encoded by WP_090438325.1.

Genes: WP_090439330.1, WP_090439871.1, WP_090438325.1